beta-Alanine metabolism - Chryseobacterium shandongense
KEGG pathway csha00410
Organism: Chryseobacterium shandongense (Prokaryotes > Bacteria > Bacteroidota > Chryseobacterium)
Projected from a reference pathway through KEGG orthologs, so not all of it need apply to this organism.
Class: Metabolism > Metabolism of other amino acids

Reactions:
beta-Alanine => Pantothenate. ATP + (R)-Pantoate + beta-Alanine <=> AMP + Diphosphate + Pantothenate (R02473, EC 6.3.2.1). Catalysed by pantoate--beta-alanine ligase: EG350_04885.
L-Aspartate => beta-Alanine. L-Aspartate <=> beta-Alanine + CO2 (R00489, EC 4.1.1.11). Catalysed by aspartate 1-decarboxylase: EG350_15490.
